Various types of N-glycan biosynthesis - Petaurus breviceps papuanus (sugar glider)
KEGG pathway pbrv00513
Organism: Petaurus breviceps papuanus (sugar glider) (Eukaryotes > Animals > Mammals > other Metatheria)
The steps and any description are KEGG's general ones. This genome's genes are matched to them by orthology.
Class: Metabolism > Glycan biosynthesis and metabolism

Reactions
* (Glc)3 (GlcNAc)2 (Man)9 (PP-Dol)1 + Protein asparagine => Dolichyl diphosphate + (Glc)3 (GlcNAc)2 (Man)9 (Asn)1. Protein asparagine + G00008 <=> Dolichyl diphosphate + G00009 (R05976, EC 2.4.99.18). Catalysed by dolichyl-diphosphooligosaccharide---protein glycosyltransferase subunit 4: 138147733, OST4 (138149123); dolichyl-diphosphooligosaccharide---protein glycosyltransferase: STT3A (138155333), STT3B (138161715); dolichyl-diphosphooligosaccharide---protein glycosyltransferase subunit 1 (ribophorin I): RPN1 (138157976); dolichyl-diphosphooligosaccharide---protein glycosyltransferase subunit 2 (ribophorin II): RPN2 (138142508); dolichyl-diphosphooligosaccharide---protein glycosyltransferase subunit DAD1/OST2: DAD1 (138168868); dolichyl-diphosphooligosaccharide---protein glycosyltransferase subunit DDOST/WBP1: DDOST (138154011); dolichyl-diphosphooligosaccharide---protein glycosyltransferase subunit MAGT1/TUSC3: MAGT1 (138141704), TUSC3 (138174631); transmembrane protein 258: TMEM258 (138177368); dolichyl-diphosphooligosaccharide--protein glycosyltransferase subunit KCP2: KRTCAP2 (138153739).
* (GlcNAc)2 (Man)9 (Asn)1 => (GlcNAc)2 (Man)8 (Asn)1. H2O + G00011 <=> D-Mannose + G10694 (R06722, EC 3.2.1.209). Catalysed by endoplasmic reticulum Man9GlcNAc2 1,2-alpha-mannosidase: MAN1B1 (138176697).
* (GlcNAc)2 (Man)8 (Asn)1 => (GlcNAc)2 (Man)5 (Asn)1. G10694 + 3 H2O <=> G00012 + 3 D-Mannose (R12479, EC 3.2.1.113). Catalysed by mannosyl-oligosaccharide alpha-1,2-mannosidase: MAN1A1 (138152891), MAN1C1 (138154346), MAN1A2 (138162797).
* (GlcNAc)2 (Man)5 (Asn)1 => (GlcNAc)3 (Man)5 (Asn)1. UDP-N-acetyl-D-glucosamine + G00012 <=> UDP + G00013 (R05983, EC 2.4.1.101). Catalysed by alpha-1,3-mannosyl-glycoprotein beta-1,2-N-acetylglucosaminyltransferase: MGAT1 (138142965).
* (GlcNAc)3 (Man)5 (Asn)1 => (GlcNAc)3 (Man)3 (Asn)1. G00013 + 2 H2O <=> G00014 + 2 alpha-D-Mannose (R05984, EC 3.2.1.114). Catalysed by alpha-mannosidase II: MAN2A1 (138161335), MAN2A2 (138169302).
* (GlcNAc)3 (Man)3 (Asn)1 => (GlcNAc)4 (Man)3 (Asn)1. UDP-N-acetyl-D-glucosamine + G00014 <=> UDP + G00015 (R05985, EC 2.4.1.143). Catalysed by alpha-1,6-mannosyl-glycoprotein beta-1,2-N-acetylglucosaminyltransferase: MGAT2 (138164289).
* (GlcNAc)4 (Man)3 (Asn)1 => Core fucose. GDP-L-fucose + G00015 <=> GDP + Core fucose (R05988, EC 2.4.1.68). Catalysed by glycoprotein 6-alpha-L-fucosyltransferase: FUT8 (138156899).
* Core fucose => (Gal)2 (GlcNAc)4 (LFuc)1 (Man)3 (Asn)1. 2 UDP-D-galactose + Core fucose <=> 2 UDP + G00017 (R05989, EC 2.4.1.38). Catalysed by beta-1,4-galactosyltransferase 1: B4GALT1 (138161115); beta-1,4-galactosyltransferase 3: B4GALT3 (138147857), 138161524.
* (GlcNAc)3 (Man)3 (Asn)1 => (GlcNAc)3 (LFuc)1 (Man)3 (Asn)1. GDP-L-fucose + G00014 <=> GDP + G10770 (R09319, EC 2.4.1.68). Catalysed by glycoprotein 6-alpha-L-fucosyltransferase: FUT8.
* (Gal)1 (GlcNAc)3 (LFuc)1 (Man)3 (Asn)1 => (Gal)1 (GlcNAc)2 (LFuc)1 (Man)3 (Asn)1. G13057 + H2O <=> N-Acetyl-D-glucosamine + G13058 (R09323, EC 3.2.1.52). Catalysed by hexosaminidase: 138142113, HEXD (138152640).
* UDP-N-acetyl-D-glucosamine + N-Acetyl-D-glucosaminyldiphosphodolichol <=> UDP + N,N'-Chitobiosyldiphosphodolichol (R05970, EC 2.4.1.141). Catalysed by beta-1,4-N-acetylglucosaminyltransferase: ALG14 (138142328).
* GDP-D-mannose + N,N'-Chitobiosyldiphosphodolichol <=> GDP + G00003 (R05972, EC 2.4.1.142). Catalysed by beta-1,4-mannosyltransferase: ALG1 (138162539).
* GDP-D-mannose + G00003 <=> GDP + G00004 (R05973, EC 2.4.1.132). Catalysed by alpha-1,3/alpha-1,6-mannosyltransferase: ALG2 (138175370).
* UDP-N-acetyl-D-glucosamine + G00015 <=> UDP + G00020 (R05987, EC 2.4.1.145). Catalysed by alpha-1,3-mannosylglycoprotein beta-1,4-N-acetylglucosaminyltransferase A/B: MGAT4A (138149739), MGAT4B (138153546), MGAT4D (138175097).
* G00005 + GDP-D-mannose <=> G10526 + GDP (R06127, EC 2.4.1.131). Catalysed by alpha-1,2-mannosyltransferase: ALG11 (138143397).
* G10526 + GDP-D-mannose <=> G00006 + GDP (R06128, EC 2.4.1.131). Catalysed by alpha-1,2-mannosyltransferase: ALG11.
* GDP-D-mannose + G00004 <=> GDP + G00005 (R06238, EC 2.4.1.257). Catalysed by alpha-1,3/alpha-1,6-mannosyltransferase: ALG2.
* Dolichyl phosphate D-mannose + G00006 <=> Dolichyl phosphate + G10595 (R06258, EC 2.4.1.258). Catalysed by alpha-1,3-mannosyltransferase: ALG3 (138162292).
* Dolichyl phosphate D-mannose + G10596 <=> Dolichyl phosphate + G10597 (R06260, EC 2.4.1.260). Catalysed by alpha-1,6-mannosyltransferase: ALG12 (138170823).
* Dolichyl phosphate D-mannose + G10597 <=> Dolichyl phosphate + G00007 (R06261, EC 2.4.1.261). Catalysed by alpha-1,2-mannosyltransferase: ALG9 (138155225).

Interactions and regulation (reference wiring, genes placed by orthology)
* MAN1B1 is linked to MAN1A1/MAN1C1/MAN1A2 (relation type not given).
* MAN1A1/MAN1C1/MAN1A2 is linked to MGAT1 (relation type not given).
* MGAT1 is linked to MAN2A1/MAN2A2 (relation type not given).
* MAN2A1/MAN2A2 is linked to MGAT2 (relation type not given).

Other genes on the map
* 138165431: CMP-N-acetylneuraminate-beta-1,4-galactoside alpha-2,3-sialyltransferase isoform X1 [K00781; EC 2.4.3.6]
* B4GALNT3 (138165930): beta-1,4-N-acetylgalactosaminyltransferase 3 [K09656; EC 2.4.1.244]
* B4GALNT4 (138176986): beta-1,4-N-acetylgalactosaminyltransferase 4 [K09657; EC 2.4.1.244]
* CHST8 (138157144): carbohydrate 4-sulfotransferase 8 [K09672; EC 2.8.2.-]
* CHST9 (138170478): carbohydrate 4-sulfotransferase 9 [K09673; EC 2.8.2.-]
* HEXA (138145607): hexosaminidase [K12373; EC 3.2.1.52]
* HEXB (138158758): hexosaminidase [K12373; EC 3.2.1.52]
* MGAT4C (138166663): alpha-1,3-mannosylglycoprotein beta-1,4-N-acetylglucosaminyltransferase C [K13748; EC 2.4.1.201, 2.4.1.145]

Modules complete in this genome
* N-glycosylation by oligosaccharyltransferase (M00072)
